2016507.3 (emmamglass/ProbioticsAndWomensHealth): Carbon fixation in photosynthetic organisms
Organism: Enemella dayhoffiae
3 reactions and 4 genes.
The model file names no subsystems; reactions are grouped by the subsystem or pathway that their identifiers have in BiGG, VMH, KEGG or MetaCyc, so a group may be only a fragment of its pathway.
Identifiers like apv:Apar_0129 are KEGG genes, often of other species, which seem to stand in for this genome's matching genes.

1. Transketolase, Putative, EC 2.2.1.1
   D-fructose-6-phosphate + Glyceraldehyde3-phosphate ⇌ D-Erythrose4-phosphate + D-Xylulose5-phosphate  (cytosol)
   Genes: apv:Apar_0129 or micg:GJV80_03240

2. Sedoheptulose 1,7-Bisphosphate D-Glyceraldehyde-3-Phosphate-Lyase, EC 4.1.2.-, 4.1.2.13
   Glycerone-phosphate + D-Erythrose4-phosphate ⇌ Sedoheptulose 1,7-bisphosphate  (cytosol)
   Genes: noo:FE634_19290

3. D-fructose-6-phosphate D-erythrose-4-phosphate-lyase (adding phosphate, acetyl-phosphate-forming), EC 4.1.2.22
   6-O-phosphonato-beta-D-fructofuranose + Phosphate → H2O + Acetylphosphate + D-Erythrose4-phosphate  (cytosol)
   Genes: oek:FFI11_008950

Genes: apv:Apar_0129, micg:GJV80_03240, noo:FE634_19290, oek:FFI11_008950